Nitrogen metabolism in Candidatus Nitrosopumilus sp. AR2
Subsystem of Path2Models BMID000000142606, a genome-scale metabolic model of Candidatus Nitrosopumilus sp. AR2. It holds 8 reactions and 9 genes.
The model assigns no subsystems; reactions are grouped by the KEGG pathway of their KEGG reaction, so a group may be only a fragment of its pathway. Arrows are two-way because the pipeline did not curate directions.

1. L-Glutamate:ammonia ligase (ADP-forming), EC 6.3.1.2
   H(+) + L-glutamine zwitterion + ADP + phosphate <-> NH4(+) + ATP + L-glutamate  (intracellular)
   Genes: glnA or glnA

2. L-glutamate:NAD+ oxidoreductase (transaminating), EC 1.4.1.14
   H(+) + NADH(2-) + 2-oxoglutarate + L-glutamine zwitterion <-> NAD(+) + 2 L-glutamate  (intracellular)
   Genes: NSED_RS02825 or NSED_RS04885 or NSED_RS05285 or NSED_RS08055

3. L-Glutamate:NADP+ oxidoreductase (transaminating), EC 1.4.1.13
   H(+) + 2-oxoglutarate + L-glutamine zwitterion + NADPH <-> NADP(+) + 2 L-glutamate  (intracellular)
   Genes: NSED_RS02825 or NSED_RS04885 or NSED_RS05285 or NSED_RS08055

4. L-glutamate:NAD+ oxidoreductase (deaminating), EC 1.4.1.2, 1.4.1.3, 1.4.1.4
   H2O + NAD(+) + L-glutamate <-> H(+) + NADH(2-) + NH4(+) + 2-oxoglutarate  (intracellular)
   Genes: NSED_RS02825 or NSED_RS04885

5. L-Glutamate:NADP+ oxidoreductase (deaminating), EC 1.4.1.13, 1.4.1.2, 1.4.1.3, 1.4.1.4
   H2O + NADP(+) + L-glutamate <-> H(+) + NH4(+) + 2-oxoglutarate + NADPH  (intracellular)
   Genes: NSED_RS02825 or NSED_RS04885

6. ammonia,ubiquinol:oxygen oxidoreductase, EC 1.14.99.39
   H(+) + H2O + hydroxylamine + Ubiquinone <-> NH4(+) + dioxygen + Ubiquinol  (intracellular)
   Genes: NSED_RS08305 or NSED_RS08315 or NSED_RS08320

7. nitric-oxide:ferricytochrome-c oxidoreductase, EC 1.7.2.1
   H2O + nitric oxide + ferricytochrome c <-> H(+) + nitrite + ferrocytochrome c  (intracellular)
   Genes: NSED_RS07110

8. nitric-oxide:oxidized azurin oxidoreductase, EC 1.7.2.1
   H2O + nitric oxide + an oxidized azurin <-> H(+) + nitrite + a reduced azurin  (intracellular)
   Genes: NSED_RS07110